# External stimuli response > temperature > cold response > ICE-CBF cold acclimation transcriptional cascade > transcription factor (CBF/DREB1)

Organism: Solanum lycopersicum
Source: MapMan bin assignment (PLAZA 5.0)

Genes assigned to this bin (3):
- CBF1 (C-repeat-binding factor-1)
- LOC101263186 (dehydration-responsive element-binding protein 1A)
- LOC109119806 (dehydration-responsive element-binding protein 1A)

Identifier: 26.4.3.4.2
Parent bin: External stimuli response > temperature > cold response > ICE-CBF cold acclimation transcriptional cascade
